Organism: Utricularia gibba
Source: MapMan bin assignment (PLAZA 5.0)

Hydroxycinnamaldehyde dehydrogenase (2):
unitig_578.g15930, unitig_699.g19026

MapMan bin: Cell wall organisation > cell wall hydroxycinnamic acids
Identifier: 21.5
Parent bin: Cell wall organisation
Child terms with annotated genes: Cell wall organisation > cell wall hydroxycinnamic acids > hydroxycinnamaldehyde dehydrogenase (2)
